A KEGG organism pathway
Organism: Denitrobacterium detoxificans (Prokaryotes > Bacteria > Actinomycetota > Denitrobacterium)
The steps and any description are KEGG's general ones. This genome's genes are matched to them by orthology.

[Reaction sequence 1]
1. L-Serine => O-Acetyl-L-serine. L-Serine + Acetyl-CoA <=> O-Acetyl-L-serine + CoA (R00586, EC 2.3.1.30). Catalysed by serine O-acetyltransferase: AAY81_04750.
2. O-Acetyl-L-serine + Hydrogen sulfide => L-Cysteine. O-Acetyl-L-serine + Hydrogen sulfide <=> L-Cysteine + Acetate (R00897, EC 2.5.1.47). Catalysed by cysteine synthase: AAY81_09225, AAY81_09230, AAY81_01465.

[Further reactions]
3'-Phosphoadenylyl sulfate => Adenylyl sulfate. 3'-Phosphoadenylyl sulfate + H2O <=> Adenylyl sulfate + Orthophosphate (R00508, EC 3.1.3.7). Catalysed by bifunctional oligoribonuclease and PAP phosphatase NrnA: AAY81_06160.
Dimethyl sulfoxide => Dimethyl sulfide. Dimethyl sulfide + Menaquinone + H2O <=> Dimethyl sulfoxide + Menaquinol (R09501, EC 1.8.5.3). Catalysed by dimethyl sulfoxide reductase iron-sulfur subunit: AAY81_09300, AAY81_01260; dimethyl sulfoxide reductase membrane subunit: AAY81_09305; anaerobic dimethyl sulfoxide reductase subunit A: AAY81_01255, AAY81_09295; anaerobic dimethyl sulfoxide reductase subunit B: AAY81_09260, AAY81_09815, AAY81_01170.
Thiosulfate <=> Hydrogen sulfide + Sulfite. Thiosulfate + Menaquinol <=> Sulfite + Hydrogen sulfide + Menaquinone (R10149, EC 1.8.5.5). Catalysed by thiosulfate reductase / polysulfide reductase chain A: AAY81_08500.
L-Homoserine => O-Succinyl-L-homoserine. Succinyl-CoA + L-Homoserine <=> CoA + O-Succinyl-L-homoserine (R01777, EC 2.3.1.46). Catalysed by homoserine O-succinyltransferase/O-acetyltransferase: AAY81_03060.

This pathway is Sulfur metabolism - Denitrobacterium detoxificans.
KEGG pathway ddt00920
Class: Metabolism > Energy metabolism

[Modules complete in this genome]
Cysteine biosynthesis, serine => cysteine (M00021)
